Methylglyoxal degradation in Cephalopterus ornatus

Class: Secondary metabolite metabolism. Proteins placed by automatic annotation (unreviewed entries).

Sub-pathway: (R)-lactate from methylglyoxal
Step 1 of 2: lactoylglutathione lyase (EC 4.4.1.5). Genes: Glo1 (CEPORN_R07162, A0A7K5U0C7)
  (R)-S-lactoylglutathione = methylglyoxal + glutathione [RHEA:19069]
